A KEGG organism pathway
Organism: Dactylosporangium aurantiacum (Prokaryotes > Bacteria > Actinomycetota > Dactylosporangium)
Projected from a reference pathway through KEGG orthologs, so not all of it need apply to this organism.

Genes
Daura_30070: aspartate/glutamate racemase family protein [K01779; EC 5.1.1.13]

Name of this pathway: Nonribosomal peptide structures - Dactylosporangium aurantiacum
KEGG pathway daur01054
Class: Metabolism > Metabolism of terpenoids and polyketides
